Acetyl-CoA biosynthesis in Streptomyces diastatochromogenes

Class: Metabolic intermediate biosynthesis. Proteins placed by automatic annotation (unreviewed entries).

Sub-pathway: acetyl-CoA from acetate
Step 1 of 2: acetate kinase (EC 2.7.2.1). Genes: ackA (BEK98_09585, A0A233SNF9)
  acetate + ATP = acetyl phosphate + ADP [RHEA:11352]
Step 2 of 2: phosphate acetyltransferase (EC 2.3.1.8). Genes: BEK98_09580 (A0A233SNF7)
  acetyl-CoA + phosphate = acetyl phosphate + CoA [RHEA:19521]
